Organism: Homo sapiens
Evidence: text mining, prediction, high-throughput screens or automatic expansion of pathway diagrams; not curated as such by hand

Text-mined or predicted regulation:
- Transcription factors without a cited paper, each regulates transcription of [this gene product]: ARID2, ASCL1, ATF2, BACH1, BCL11A, CEBPD, CREB1, CREM, CXXC4, DEAF1, E2F7, ETV1, ETV4, FOXM1, KLF1, KLF4, LEF1, MXI1, MYBL2, NANOG, NFKB2, PAX5, RARA, RBPJ, RELB, RUNX3, SMAD4, SOX9, TBP, TCF7, TERF1, TFDP1, TGIF2, ZBTB11, ZNF207, ZNF639, ZNF740, ZNF750 [ReMap, DoRothEA confidence D]; BCL6, KLF13 [ARACNe-GTEx, ReMap, DoRothEA confidence C]; CEBPA, CTCF, ESR1, ETS1, FOXA1, FOXP1, MITF, PRDM14, STAT1, TFAP2C, ZNF263 [PAZAR, DoRothEA confidence D]; CUX1, E2F1 [JASPAR, ReMap, DoRothEA confidence C]; E2F4 [PAZAR, ReMap, DoRothEA confidence B]; E2F5, SP4 [HOCOMOCO, ReMap, DoRothEA confidence C]; EGR1 [JASPAR, PAZAR, DoRothEA confidence C]; RAD21 [ENCODE-proximal]
- Phosphorylation at Ser8 by PRKACA [PhosphoNetworks]
- Phosphorylation at Ser89 by MAPK1 [PhosphoNetworks]
- Phosphorylation at Ser392 by MAPK1 [PhosphoNetworks]; PRKCB [PhosphoNetworks]

Target: JADE1
Identifier: Q6IE81
Protein name: Protein Jade-1